Urate degradation in Pseudomonas karstica

Class: Purine metabolism. Proteins placed by automatic annotation (unreviewed entries).

Sub-pathway: (S)-allantoin from urate
Step 3 of 3: 2-oxo-4-hydroxy-4-carboxy-5-ureidoimidazoline decarboxylase (EC 4.1.1.97). Genes: uraD (GIR22_10260, A0A7X2RR04)
  5-hydroxy-2-oxo-4-ureido-2,5-dihydro-1H-imidazole-5-carboxylate + H(+) = (S)-allantoin + CO2 [RHEA:26301]
